A KEGG organism pathway
Organism: Francisella adeliensis (Prokaryotes > Bacteria > other Gammaproteobacteria > Francisella)
The steps and any description are KEGG's general ones. This genome's genes are matched to them by orthology.

Reactions:
* L-Tyrosine <=> 3-(4-Hydroxyphenyl)pyruvate. L-Tyrosine + 2-Oxoglutarate <=> 3-(4-Hydroxyphenyl)pyruvate + L-Glutamate (R00734, EC 2.6.1.1, 2.6.1.9). Catalysed by aspartate aminotransferase: CDH04_01415, CDH04_04630, CDH04_09580; histidinol-phosphate aminotransferase: hisC (CDH04_03920).
* Succinate semialdehyde => Succinate. Succinate semialdehyde + NAD+ + H2O <=> Succinate + NADH + H+ (R00713, EC 1.2.1.16). Catalysed by succinate-semialdehyde dehydrogenase / glutarate-semialdehyde dehydrogenase: gabD (CDH04_09080).
* Succinate semialdehyde => Succinate. Succinate semialdehyde + NADP+ + H2O <=> Succinate + NADPH + H+ (R00714, EC 1.2.1.16, 1.2.1.79). Catalysed by succinate-semialdehyde dehydrogenase / glutarate-semialdehyde dehydrogenase: gabD.
* 3,4-Dihydroxyphenylethyleneglycol <=> 3,4-Dihydroxymandelaldehyde. 3,4-Dihydroxyphenylethyleneglycol + NAD+ <=> 3,4-Dihydroxymandelaldehyde + NADH + H+ (R04880, EC 1.1.1.1). Catalysed by S-(hydroxymethyl)glutathione dehydrogenase / alcohol dehydrogenase: CDH04_03565.

The pathway described above: Tyrosine metabolism - Francisella adeliensis
KEGG pathway fad00350
Class: Metabolism > Amino acid metabolism
